Hopanoid biosynthesis in Moorena producens 3L

Class: Secondary metabolite biosynthesis. Proteins placed by automatic annotation (unreviewed entries).

Other members. Genes: LYNGBM3L_69370 (F4Y2C6)
